# Solute transport > primary active transport > V-type ATPase complex > peripheral V1 subcomplex > subunit A

Organism: Trochodendron aralioides
Source: MapMan bin assignment (PLAZA 5.0)

Genes assigned to this bin (2):
- TAR383G0695
- TAR626G0762

Identifier: 24.1.1.2.1
Parent bin: Solute transport > primary active transport > V-type ATPase complex > peripheral V1 subcomplex
